EMBL GEMs Bradyrhizobium oligotrophicum S58: Vitamins and Cofactor Biosynthesis
Organism: Bradyrhizobium oligotrophicum S58
4 reactions and 4 genes.
The model file names no subsystems; reactions are grouped by the subsystem or pathway that their identifiers have in BiGG, VMH, KEGG or MetaCyc, so a group may be only a fragment of its pathway.

- CoA + H2O -> 2 H+ + Pantetheine 4'-phosphate + Adenosine 3',5'-bisphosphate in the cytosol. Acyl Carrier Protein Synthase (EC 3.6.1.-), encoded by WP_042340257.1.
- D-4'-Phosphopantothenate + CTP + L-Cysteine -> N-((R)-4-Phosphopantothenoyl)-L-cysteine + CDP + H+ + Phosphate in the cytosol. Phosphopantothenate-cysteine ligase (EC 6.3.2.5), encoded by coaBC.
- 2 S-Adenosyl-L-methionine + Coproporphyrinogen III + 2 NADPH + 2 Ferredoxin (oxidized form 4:2) -> 2 CO2 + 2 5'-Deoxyadenosine + 2 H+ + 2 L-Methionine + 2 NADP+ + Protoporphyrinogen IX + 2 Ferredoxin (reduced form 4:2) in the cytosol. Oxygen Independent coproporphyrinogen-III oxidase, encoded by hemW.
- 2-C-methyl-D-erythritol 2,4-cyclodiphosphate + H+ + Ferredoxin (reduced form 4:2) -> 1-hydroxy-2-methyl-2-(E)-butenyl 4-diphosphate + H2O + Ferredoxin (oxidized form 4:2) in the cytosol. 2C-methyl-D-erythritol 2,4 cyclodiphosphate dehydratase, encoded by ispG.

Genes: WP_042340257.1, hemW, ispG, coaBC